A KEGG organism pathway
Organism: Dorea longicatena (Prokaryotes > Bacteria > Clostridia > Dorea)
Derived from the reference map by orthology, which does not show that the pathway is active here.

[Reactions]
Phenylacetic acid => Phenylacetyl-CoA. ATP + Phenylacetic acid + CoA <=> AMP + Diphosphate + Phenylacetyl-CoA (R02539, EC 6.2.1.30). Catalysed by phenylacetate-CoA ligase: K5I24_12015, K5I24_16320.
Phenylpyruvate <=> L-Phenylalanine. L-Phenylalanine + 2-Oxoglutarate <=> Phenylpyruvate + L-Glutamate (R00694, EC 2.6.1.1, 2.6.1.9). Catalysed by histidinol-phosphate aminotransferase: hisC (K5I24_16245); aspartate aminotransferase: K5I24_16240.

The pathway described above: Phenylalanine metabolism - Dorea longicatena
KEGG pathway dlo00360
Class: Metabolism > Amino acid metabolism
